Nitrogen metabolism - Prunus dulcis (almond)
KEGG pathway pdul00910
Organism: Prunus dulcis (almond) (Eukaryotes > Plants > Eudicots > Rose family)
Genes are placed on KEGG's reference pathway by orthology. The organism may not use every step.
Only part of this genome's gene assignments is listed here.
Class: Metabolism > Energy metabolism

[Assimilatory nitrate reduction, nitrate => ammonia (module M00531, complete in this genome)]
Step 1: Nitrate => Nitrite. Nitrite + NAD+ + H2O <=> Nitrate + NADH + H+ (R00794, EC 1.7.1.1, 1.7.1.2). Catalysed by nitrate reductase (NAD(P)H): 117637123. Alternatively: Nitrite + NADP+ + H2O <=> Nitrate + NADPH + H+ (R00796, EC 1.7.1.2, 1.7.1.3). Catalysed by nitrate reductase (NAD(P)H): 117637123.
Step 2: Nitrite => Ammonia. Ammonia + 2 H2O + 6 Oxidized ferredoxin <=> Nitrite + 6 Reduced ferredoxin + 6 H+ (R00790, EC 1.7.7.1). Catalysed by ferredoxin-nitrite reductase: 117638887.

[Further reactions]
  Ammonia => L-Glutamine. ATP + L-Glutamate + Ammonia <=> ADP + Orthophosphate + L-Glutamine (R00253, EC 6.3.1.2). Catalysed by glutamine synthetase: 117621563, 117625588, 117627424, 117637251.
  L-Glutamine => L-Glutamate. 2 L-Glutamate + 2 Oxidized ferredoxin <=> L-Glutamine + 2-Oxoglutarate + 2 Reduced ferredoxin + 2 H+ (R00021, EC 1.4.7.1). Catalysed by glutamate synthase (ferredoxin): 117633614.
  L-Glutamate <=> Ammonia. L-Glutamate + NAD+ + H2O <=> 2-Oxoglutarate + Ammonia + NADH + H+ (R00243, EC 1.4.1.3). Catalysed by glutamate dehydrogenase (NAD(P)+): 117617879, 117633697.
  L-Glutamate <=> Ammonia. L-Glutamate + NADP+ + H2O <=> 2-Oxoglutarate + Ammonia + NADPH + H+ (R00248, EC 1.4.1.3, 1.4.1.4). Catalysed by glutamate dehydrogenase (NAD(P)+): 117617879, 117633697; glutamate dehydrogenase (NADP+): 117620635.
  L-Glutamine => L-Glutamate. 2 L-Glutamate + NAD+ <=> L-Glutamine + 2-Oxoglutarate + NADH + H+ (R00093, EC 1.4.1.14). Catalysed by glutamate synthase (NADH): 117619118.
  CO2 => HCO3-. HCO3- + H+ <=> CO2 + H2O (R10092, EC 4.2.1.1). Catalysed by carbonic anhydrase: 117612177, 117613407, 117615252, 117616067, 117620712, 117632831, 117638032; carbonic anhydrase: 117625146, 117625578, 117632757, 117634725, 117635039, 117635277, 117635279, 117635280, 117635413, 117635414.
  HCO3- + Cyanate => Carbamate. Cyanate + H+ + HCO3- <=> CO2 + Carbamate (R03546, EC 4.2.1.104). Catalysed by cyanate lyase: 117620968.
  Formamide => Ammonia + Formate. Formamide + H2O <=> Formate + Ammonia (R00524, EC 3.5.1.49). Catalysed by formamidase: 117631949.

[Other genes on the map]
  117615243: high affinity nitrate transporter 2.5 [K02575]
  117621528: high affinity nitrate transporter 2.7 [K02575]
  117631831: high-affinity nitrate transporter 2.1-like [K02575]
  117632381: high-affinity nitrate transporter 2.1-like [K02575]

[Modules complete in this genome]
  Assimilatory nitrate reduction, nitrate => ammonia (M00531)
